CDP-diacylglycerol biosynthesis in Candidatus Protofrankia datiscae

Class: Phospholipid metabolism. Proteins placed by automatic annotation (unreviewed entries).

Sub-pathway: CDP-diacylglycerol from sn-glycerol 3-phosphate
Step 3 of 3: phosphatidate cytidylyltransferase (EC 2.7.7.41). Genes: FsymDg_3658 (F8AVM2)
  a 1,2-diacyl-sn-glycero-3-phosphate + CTP + H(+) = a CDP-1,2-diacyl-sn-glycerol + diphosphate [RHEA:16229]
